Organism: Nesterenkonia pannonica DSM 29786, genome GCF_019575955.1 (Actinomycetota); 2 of 9 orthologous groups of one pathway present.

- NadD, Nicotinate mononucleotide adenylyltransferase (COG1057; EC 2.7.7.18): K0H76_RS11200 (WP_258935394.1, 215 aa)
  nicotinate beta-D-ribonucleotide + ATP + H(+) = deamido-NAD(+) + diphosphate
- PncC, Nicotinamide mononucleotide deamidase (COG1546; EC 3.5.1.42): K0H76_RS01610 (WP_258934228.1, 76 aa), K0H76_RS07440 (WP_258934993.1, 160 aa)
  beta-nicotinamide D-ribonucleotide + H2O = nicotinate beta-D-ribonucleotide + NH4(+)
Not found in this genome: NadB (COG0029), NadA (COG0379), NadC (COG0157), PncB (COG1488), NadE (COG0171), NadR (COG1056), NadR3 (COG3172)

Pathway or system: NAD biosynthesis.
